Mild drought

Organism: Prunus avium
Source: Plant Reactome R-PAV-9928970

Inferred computationally, by protein orthology, from the curated rice pathway; names of forms and residue numbers follow that pathway's proteins.

Parent pathway: Flowering under drought stress
Child pathways:
- Drought escape (DE) via ABA-dependent pathway
- Drought escape (DE) via ABA-independent pathway

Participating genes (sub-pathways included) (5): LOC110761993, LOC110762312, Pav_sc0000051.1_g110.1.mk, Pav_sc0002106.1_g510.1.mk, Pav_sc0002234.1_g130.1.mk